Pathway: Tryptophan metabolism - Colossoma macropomum (tambaqui)
KEGG pathway cmao00380
Organism: Colossoma macropomum (tambaqui) (Eukaryotes > Animals > Fishes > Characiformes)
Derived from the reference map by orthology, which does not show that the pathway is active here.
Class: Metabolism > Amino acid metabolism

Tryptophan metabolism, tryptophan => kynurenine => 2-aminomuconate (module M00038, complete in this genome):
1) L-Tryptophan => L-Formylkynurenine. L-Tryptophan + Oxygen <=> L-Formylkynurenine (R00678, EC 1.13.11.11, 1.13.11.52). Catalysed by tryptophan 2,3-dioxygenase: tdo2a (118807301), tdo2b (118818769); indoleamine 2,3-dioxygenase: ido1 (118813288).
2) L-Formylkynurenine => L-Kynurenine. L-Formylkynurenine + H2O <=> Formate + L-Kynurenine (R01959, EC 3.5.1.9). Catalysed by arylformamidase: afmid (118819178).
3) L-Kynurenine => 3-Hydroxy-L-kynurenine. L-Kynurenine + Oxygen + NADPH + H+ <=> 3-Hydroxy-L-kynurenine + NADP+ + H2O (R01960, EC 1.14.13.9). Catalysed by kynurenine 3-monooxygenase: 118810616.
4) 3-Hydroxy-L-kynurenine => 3-Hydroxyanthranilate. 3-Hydroxy-L-kynurenine + H2O <=> 3-Hydroxyanthranilate + L-Alanine (R02668, EC 3.7.1.3). Catalysed by kynureninase: kynu (118807870).
5) 3-Hydroxyanthranilate => 2-Amino-3-carboxymuconate semialdehyde. 3-Hydroxyanthranilate + Oxygen <=> 2-Amino-3-carboxymuconate semialdehyde (R02665, EC 1.13.11.6). Catalysed by 3-hydroxyanthranilate 3,4-dioxygenase: haao (118810212).
6) 2-Amino-3-carboxymuconate semialdehyde => 2-Aminomuconate semialdehyde. 2-Amino-3-carboxymuconate semialdehyde <=> 2-Aminomuconate semialdehyde + CO2 (R04323, EC 4.1.1.45). Catalysed by aminocarboxymuconate-semialdehyde decarboxylase: acmsd (118801530).
7) 2-Aminomuconate semialdehyde => 2-Aminomuconate. 2-Aminomuconate semialdehyde + NAD+ + H2O <=> 2-Aminomuconate + H+ + NADH (R03889, EC 1.2.1.32). Catalysed by aminomuconate-semialdehyde dehydrogenase: aldh8a1 (118821988).

Melatonin biosynthesis, animals, tryptophan => serotonin => melatonin (module M00037, complete in this genome):
1) L-Tryptophan => 5-Hydroxy-L-tryptophan. Tetrahydrobiopterin + L-Tryptophan + Oxygen <=> 5-Hydroxy-L-tryptophan + Dihydrobiopterin + H2O (R01814, EC 1.14.16.4). Catalysed by tryptophan 5-monooxygenase: tph1a (118811325), tph1b (118817337), tph2 (118818068).
2) 5-Hydroxy-L-tryptophan => Serotonin. 5-Hydroxy-L-tryptophan <=> Serotonin + CO2 (R02701, EC 4.1.1.28). Catalysed by aromatic-L-amino-acid/L-tryptophan decarboxylase: ddc (118821991).
3) Serotonin => N-Acetylserotonin. Acetyl-CoA + Serotonin <=> CoA + N-Acetylserotonin (R02911, EC 2.3.1.87). Catalysed by arylalkylamine N-acetyltransferase: aanat2 (118805779), aanat1 (118807506).
4) N-Acetylserotonin => Melatonin. S-Adenosyl-L-methionine + N-Acetylserotonin <=> S-Adenosyl-L-homocysteine + Melatonin (R03130, EC 2.1.1.4). Catalysed by acetylserotonin O-methyltransferase: asmt (118809593), asmt2 (118823888).

Further reactions:
L-Tryptophan => Tryptamine. L-Tryptophan <=> Tryptamine + CO2 (R00685, EC 4.1.1.105, 4.1.1.28). Catalysed by aromatic-L-amino-acid/L-tryptophan decarboxylase: ddc.
3-Hydroxyanthranilate => Cinnavalininate. 2 3-Hydroxyanthranilate + 4 Oxygen <=> Cinnavalininate + 2 Superoxide + 2 Hydrogen peroxide + 2 H+ (R02670, EC 1.11.1.6). Catalysed by catalase: cat (118811972).
Indole-3-acetaldehyde => Indole-3-acetate. Indole-3-acetaldehyde + NAD+ + H2O <=> Indole-3-acetate + NADH + H+ (R02678, EC 1.2.1.3). Catalysed by aldehyde dehydrogenase (NAD+): aldh3a1 (118800928), aldh3a2a (118800943), aldh3a2b (118819672), aldh16a1 (118821123), 118826850; aldehyde dehydrogenase family 9 member A1: aldh9a1a.1 (118813734), aldh9a1b (118826290); aldehyde dehydrogenase family 7 member A1: aldh7a1 (118824520).
L-Tryptophan => Indolepyruvate. L-Tryptophan + H2O + Oxygen <=> Indolepyruvate + Ammonia + Hydrogen peroxide (R00677, EC 1.4.3.2). Catalysed by L-amino-acid oxidase: 118827307, 118827317.
L-Formylkynurenine => Formylanthranilate. L-Formylkynurenine + H2O <=> Formylanthranilate + L-Alanine (R03936, EC 3.7.1.3). Catalysed by kynureninase: kynu.
Formylanthranilate => Anthranilate. Formylanthranilate + H2O <=> Formate + Anthranilate (R00988, EC 3.5.1.9). Catalysed by arylformamidase: afmid.
L-Kynurenine => Anthranilate. L-Kynurenine + H2O <=> Anthranilate + L-Alanine (R00987, EC 3.7.1.3). Catalysed by kynureninase: kynu.
L-Kynurenine => 4-(2-Aminophenyl)-2,4-dioxobutanoate. L-Kynurenine + 2-Oxoglutarate <=> 4-(2-Aminophenyl)-2,4-dioxobutanoate + L-Glutamate (R01956, EC 2.6.1.7). Catalysed by kynurenine---oxoglutarate transaminase / cysteine-S-conjugate beta-lyase / glutamine---phenylpyruvate transaminase: kyat1 (118802446), 118808061; kynurenine/2-aminoadipate aminotransferase: aadat (118801154).
3-Hydroxy-L-kynurenine => 4-(2-Amino-3-hydroxyphenyl)-2,4-dioxobutanoate. 3-Hydroxy-L-kynurenine + 2-Oxoglutarate <=> 4-(2-Amino-3-hydroxyphenyl)-2,4-dioxobutanoate + L-Glutamate (R04171, EC 2.6.1.7). Catalysed by kynurenine---oxoglutarate transaminase / cysteine-S-conjugate beta-lyase / glutamine---phenylpyruvate transaminase: kyat1, 118808061; kynurenine/2-aminoadipate aminotransferase: aadat.
3-Hydroxykynurenamine => 4,8-Dihydroxyquinoline. 3-Hydroxykynurenamine + Oxygen <=> 4,8-Dihydroxyquinoline + Ammonia + Hydrogen peroxide (R04907, EC 1.4.3.4). Catalysed by monoamine oxidase: maoa (118817391), si:ch211-127i16.2 (118824443).
2-Oxoadipate => Glutaryl-CoA. 2-Oxoadipate + CoA + NAD+ <=> Glutaryl-CoA + CO2 + NADH + H+ (R01933, EC 1.2.1.-). Catalysed by dihydrolipoyl dehydrogenase: dldh (118811721); 2-oxoglutarate dehydrogenase E2 component (dihydrolipoamide succinyltransferase): dlst (118823172); 2-oxoadipate dehydrogenase E1 component: dhtkd1 (118811883).
Glutaryl-CoA => Crotonoyl-CoA. Glutaryl-CoA + Electron-transferring flavoprotein <=> Crotonoyl-CoA + Reduced electron-transferring flavoprotein + CO2 (R02488, EC 1.3.8.6). Catalysed by glutaryl-CoA dehydrogenase: gcdhb (118821137).
Crotonoyl-CoA => (S)-3-Hydroxybutanoyl-CoA. (S)-3-Hydroxybutanoyl-CoA <=> Crotonoyl-CoA + H2O (R03026, EC 4.2.1.17). Catalysed by enoyl-CoA hydratase: echs1 (118810700); enoyl-CoA hydratase / 3-hydroxyacyl-CoA dehydrogenase / 3,2-trans-enoyl-CoA isomerase: ehhadh (118811897); enoyl-CoA hydratase / long-chain 3-hydroxyacyl-CoA dehydrogenase: hadhaa (118815199), hadhab (118824197).
(S)-3-Hydroxybutanoyl-CoA => Acetoacetyl-CoA. (S)-3-Hydroxybutanoyl-CoA + NAD+ <=> Acetoacetyl-CoA + NADH + H+ (R01975, EC 1.1.1.35). Catalysed by 3-hydroxyacyl-CoA dehydrogenase: hadh (118810858); enoyl-CoA hydratase / 3-hydroxyacyl-CoA dehydrogenase / 3,2-trans-enoyl-CoA isomerase: ehhadh.
Acetoacetyl-CoA => Acetyl-CoA. 2 Acetyl-CoA <=> CoA + Acetoacetyl-CoA (R00238, EC 2.3.1.9). Catalysed by acetyl-CoA C-acetyltransferase: acat2 (118815613), acat1 (118824562).
5-Hydroxy-L-tryptophan => 5-Hydroxy-N-formylkynurenine. 5-Hydroxy-L-tryptophan + Oxygen <=> 5-Hydroxy-N-formylkynurenine (R02702, EC 1.13.11.52). Catalysed by indoleamine 2,3-dioxygenase: ido1.
5-Hydroxy-N-formylkynurenine => 5-Hydroxykynurenine. 5-Hydroxy-N-formylkynurenine + H2O <=> 5-Hydroxykynurenine + Formate (R04911, EC 3.5.1.9). Catalysed by arylformamidase: afmid.
5-Hydroxykynurenine => 5-Hydroxykynurenamine. 5-Hydroxykynurenamine + CO2 <=> 5-Hydroxykynurenine (R04909, EC 4.1.1.28). Catalysed by aromatic-L-amino-acid/L-tryptophan decarboxylase: ddc.
5-Hydroxykynurenamine => 4,6-Dihydroxyquinoline. 5-Hydroxykynurenamine + H2O + Oxygen <=> 4,6-Dihydroxyquinoline + Ammonia + Hydrogen peroxide + H2O (R04908, EC 1.4.3.4). Catalysed by monoamine oxidase: maoa, si:ch211-127i16.2.
Serotonin => 5-Hydroxyindoleacetaldehyde. Serotonin + H2O + Oxygen <=> 5-Hydroxyindoleacetaldehyde + Ammonia + Hydrogen peroxide (R02908, EC 1.4.3.4). Catalysed by monoamine oxidase: maoa, si:ch211-127i16.2.
5-Hydroxyindoleacetaldehyde => 5-Hydroxyindoleacetate. 5-Hydroxyindoleacetaldehyde + NAD+ + H2O <=> 5-Hydroxyindoleacetate + H+ + NADH (R04903, EC 1.2.1.3). Catalysed by aldehyde dehydrogenase (NAD+): aldh3a1, aldh3a2a, aldh3a2b, aldh16a1, 118826850; aldehyde dehydrogenase family 9 member A1: aldh9a1a.1, aldh9a1b; aldehyde dehydrogenase family 7 member A1: aldh7a1.
5-Hydroxyindoleacetate => 5-Methoxyindoleacetate. S-Adenosyl-L-methionine + 5-Hydroxyindoleacetate <=> S-Adenosyl-L-homocysteine + 5-Methoxyindoleacetate (R04905, EC 2.1.1.4). Catalysed by acetylserotonin O-methyltransferase: asmt, asmt2.
5-Hydroxyindoleacetaldehyde => 5-Hydroxyindoleacetate. 5-Hydroxyindoleacetaldehyde + Oxygen + H2O <=> 5-Hydroxyindoleacetate + Hydrogen peroxide (R04904, EC 1.2.3.1). Catalysed by aldehyde oxidase: 118801674, 118803793, aox5 (118803796).
Serotonin => Formyl-5-hydroxykynurenamine. Serotonin + Oxygen <=> Formyl-5-hydroxykynurenamine (R02909, EC 1.13.11.52). Catalysed by indoleamine 2,3-dioxygenase: ido1.
Melatonin => Formyl-N-acetyl-5-methoxykynurenamine. Melatonin + Oxygen <=> Formyl-N-acetyl-5-methoxykynurenamine (R03628, EC 1.13.11.52). Catalysed by indoleamine 2,3-dioxygenase: ido1.
Melatonin => 6-Hydroxymelatonin. Melatonin + [Reduced NADPH---hemoprotein reductase] + Oxygen <=> 6-Hydroxymelatonin + [Oxidized NADPH---hemoprotein reductase] + H2O (R03629, EC 1.14.14.1). Catalysed by cytochrome P450 family 1 subfamily B1: cyp1b1 (118810623).
Tryptamine => Indole-3-acetaldehyde. Tryptamine + H2O + Oxygen <=> Indole-3-acetaldehyde + Ammonia + Hydrogen peroxide (R02173, EC 1.4.3.22, 1.4.3.4). Catalysed by monoamine oxidase: maoa, si:ch211-127i16.2; diamine oxidase: aoc1 (118820971).

Modules complete in this genome:
Melatonin biosynthesis, animals, tryptophan => serotonin => melatonin (M00037)
Tryptophan metabolism, tryptophan => kynurenine => 2-aminomuconate (M00038)
